Organism: Parasedimentitalea marina. Proteins placed by automatic annotation (unreviewed entries).

Sub-pathway: phosphatidylethanolamine from CDP-diacylglycerol
Step 2 of 2: phosphatidylserine decarboxylase (EC 4.1.1.65). Genes: psd (EBB79_17385, A0A3T0N5Z4)
  a 1,2-diacyl-sn-glycero-3-phospho-L-serine + H(+) = a 1,2-diacyl-sn-glycero-3-phosphoethanolamine + CO2 [RHEA:20828]

Pathway: phosphatidylethanolamine biosynthesis (phospholipid metabolism) in Parasedimentitalea marina.
